Organism: Avicennia marina
Source: MapMan bin assignment (PLAZA 5.0)

Genes assigned to this bin (1):
- MSTRG.25952

MapMan bin: Lipid metabolism > galactolipid and sulfolipid biosynthesis > UDP-sulfoquinovose synthase
Identifier: 5.3.6
Parent bin: Lipid metabolism > galactolipid and sulfolipid biosynthesis
